Drug metabolism - other enzymes in Butyricimonas sp. Marseille-P4593 (metagenomic species pangenome msp_0117)
Subsystem of Gut microbiome atlas model msp_0117, a genome-scale metabolic model of Butyricimonas sp. Marseille-P4593 (metagenomic species pangenome msp_0117). It holds 9 reactions.
The model file names no subsystems; reactions are grouped by the subsystem or pathway that their identifiers have in BiGG, VMH, KEGG or MetaCyc, so a group may be only a fragment of its pathway.

- NH3 + Doxifluridine → H2O + H+ + 5'-Deoxy-5-fluorocytidine in the cytosol. 5'-deoxy-5-fluorocytidine aminohydrolase (EC 3.5.4.5), no gene assigned.
- Ribose 1-phosphate + 5-FU ⇌ Phosphate + H+ + 5-Fluorouridine in the cytosol. 5-fluorouridine:phosphate alpha-D-ribosyltransferase (EC 2.4.2.3), no gene assigned.
- ATP + 5-Fluorouridine ⇌ ADP + 5-Fluorouridine monophosphate in the cytosol. ATP:5-fluorouridine 5'-phosphotransferase (EC 2.7.1.48), no gene assigned.
- PRPP + 5-FU → PPi + 5-Fluorouridine monophosphate in the cytosol. 5-fluorouridine monophosphate:diphosphate (EC 2.4.2.10), no gene assigned.
- PRPP + Mercaptopurine ⇌ PPi + 6-Thioinosine 5'-monophosphate in the cytosol. 6-thioinosine 5'-monophosphate:diphosphate (EC 2.4.2.8), no gene assigned.
- H2O + NAD + 6-Thioinosine 5'-monophosphate ⇌ NADH + H+ + 6-Thioxanthine 5'-monophosphate in the cytosol. 6-thioinosine 5'-monophosphate:NAD+ oxidoreductase (EC 1.1.1.205), no gene assigned.
- PRPP + 6-Methylmercaptopurine → PPi + 6-Methylthioinosine-5'-monophosphate in the cytosol. 6-methylthiopurine 5'-monophosphate ribonucleotide:diphosphate (EC 2.4.2.8), no gene assigned.
- PRPP + Thioguanine ⇌ PPi + 6-Thioguanosine monophosphate in the cytosol. 6-thioguanosine monophosphate:diphosphate (EC 2.4.2.8), no gene assigned.
- PPi + AMP + L-Glutamate + H+ + 6-Thioguanosine monophosphate → H2O + ATP + L-Glutamine + 6-Thioxanthine 5'-monophosphate in the cytosol. 6-thioxanthine 5'-monophosphate:L-glutamine amido-ligase (EC 6.3.5.2), no gene assigned.